Organism: Thermodesulfatator autotrophicus. Proteins placed by automatic annotation (unreviewed entries).

Sub-pathway: AMP from IMP
Step 1 of 2: adenylosuccinate synthase (EC 6.3.4.4). Genes: purA (TH606_10730, A0A177E4T7)
  IMP + L-aspartate + GTP = N(6)-(1,2-dicarboxyethyl)-AMP + GDP + phosphate + 2 H(+) [RHEA:15753]
Step 2 of 2: adenylosuccinate lyase (EC 4.3.2.2). Genes: TH606_00605 (A0A177E9K0)
  (2S)-2-[5-amino-1-(5-phospho-beta-D-ribosyl)imidazole-4-carboxamido]succinate = 5-amino-1-(5-phospho-beta-D-ribosyl)imidazole-4-carboxamide + fumarate [RHEA:23920]
  N(6)-(1,2-dicarboxyethyl)-AMP = fumarate + AMP [RHEA:16853]

Pathway: AMP biosynthesis via de novo pathway (purine metabolism) in Thermodesulfatator autotrophicus.
